Molybdopterin biosynthesis in Rhodanobacter denitrificans

Class: Cofactor biosynthesis. Proteins placed by automatic annotation (unreviewed entries).

Member: molybdopterin synthase (EC 2.8.1.12). Genes: R2APBS1_2901 (M4NIS7)
  2 [molybdopterin-synthase sulfur-carrier protein]-C-terminal-Gly-aminoethanethioate + cyclic pyranopterin phosphate + H2O = molybdopterin + 2 [molybdopterin-synthase sulfur-carrier protein]-C-terminal Gly-Gly + 2 H(+) [RHEA:26333]
Member: molybdopterin molybdotransferase (EC 2.10.1.1). Genes: R2APBS1_2903 (M4NGH5)
  adenylyl-molybdopterin + molybdate = Mo-molybdopterin + AMP + H(+) [RHEA:35047]
Member: GTP 3',8-cyclase (EC 4.1.99.22). Genes: moaA (R2APBS1_2905, M4NQY6)
  GTP + AH2 + S-adenosyl-L-methionine = (8S)-3',8-cyclo-7,8-dihydroguanosine 5'-triphosphate + 5'-deoxyadenosine + L-methionine + A + H(+) [RHEA:49576]
Other members. Genes: R2APBS1_2904 (M4NGD3)
